Taurine and hypotaurine metabolism - Runella sp. SP2
KEGG pathway rup00430
Organism: Runella sp. SP2 (Prokaryotes > Bacteria > Bacteroidota > Runella)
Genes are placed on KEGG's reference pathway by orthology. The organism may not use every step.
Class: Metabolism > Metabolism of other amino acids

## Reactions
- L-Glutamate => 2-Oxoglutarate. L-Glutamate + NAD+ + H2O <=> 2-Oxoglutarate + Ammonia + NADH + H+ (R00243, EC 1.4.1.2). Catalysed by glutamate dehydrogenase: DTQ70_09000.
- Taurine => 5-L-Glutamyl-taurine. (5-L-Glutamyl)-peptide + Taurine <=> Peptide + 5-L-Glutamyl-taurine (R01687, EC 2.3.2.2). Catalysed by gamma-glutamyltranspeptidase / glutathione hydrolase: DTQ70_11070, ggt (DTQ70_26330).
- L-Alanine <=> Pyruvate. L-Alanine + NAD+ + H2O <=> Pyruvate + Ammonia + NADH + H+ (R00396, EC 1.4.1.1). Catalysed by alanine dehydrogenase: DTQ70_07440, ald (DTQ70_29000).
